A KEGG organism pathway
Organism: Alicyclobacillus sp. SO9 (Prokaryotes > Bacteria > Bacilli > Alicyclobacillus)
The steps and any description are KEGG's general ones. This genome's genes are matched to them by orthology.
Only part of this genome's gene assignments is listed here.

## Reaction sequence 1 (genes listed for only part of it)
(1) Acetyl-[acyl-carrier protein] + Malonyl-[acyl-carrier protein] => Acetoacetyl-[acp]. Reaction R04355.
(2) Acetoacetyl-[acp] <=> (3R)-3-Hydroxybutanoyl-[acyl-carrier protein]. Reaction R04533.
(3) (3R)-3-Hydroxybutanoyl-[acyl-carrier protein] <=> But-2-enoyl-[acyl-carrier protein]. (3R)-3-Hydroxybutanoyl-[acyl-carrier protein] <=> But-2-enoyl-[acyl-carrier protein] + H2O (R04428, EC 4.2.1.59). Catalysed by 3-hydroxyacyl-[acyl-carrier-protein] dehydratase: fabZ (GI364_23360).
(4) But-2-enoyl-[acyl-carrier protein] <=> Butyryl-[acp]. Butyryl-[acp] + NAD+ <=> But-2-enoyl-[acyl-carrier protein] + NADH + H+ (R04429, EC 1.3.1.9). Catalysed by enoyl-[acyl-carrier protein] reductase I: fabI (GI364_07590). Alternatively: Butyryl-[acp] + NADP+ <=> But-2-enoyl-[acyl-carrier protein] + NADPH + H+ (R04430, EC 1.3.1.10, 1.3.1.104). Catalysed by enoyl-[acyl-carrier protein] reductase I: fabI; enoyl-[acyl-carrier protein] reductase III: GI364_00850.
(5) Butyryl-[acp] + Malonyl-[acyl-carrier protein] => 3-Oxohexanoyl-[acp]. Reaction R04952.
(6) 3-Oxohexanoyl-[acp] <=> (3R)-3-Hydroxyhexanoyl-[acyl-carrier protein]. Reaction R04953.
(7) (3R)-3-Hydroxyhexanoyl-[acyl-carrier protein] <=> trans-Hex-2-enoyl-[acp]. (3R)-3-Hydroxyhexanoyl-[acyl-carrier protein] <=> trans-Hex-2-enoyl-[acp] + H2O (R04954, EC 4.2.1.59). Catalysed by 3-hydroxyacyl-[acyl-carrier-protein] dehydratase: fabZ.
(8) trans-Hex-2-enoyl-[acp] <=> Hexanoyl-[acp]. Hexanoyl-[acp] + NAD+ <=> trans-Hex-2-enoyl-[acp] + NADH + H+ (R04955, EC 1.3.1.9). Catalysed by enoyl-[acyl-carrier protein] reductase I: fabI. Alternatively: Hexanoyl-[acp] + NADP+ <=> trans-Hex-2-enoyl-[acp] + NADPH + H+ (R04956, EC 1.3.1.10, 1.3.1.104). Catalysed by enoyl-[acyl-carrier protein] reductase I: fabI; enoyl-[acyl-carrier protein] reductase III: GI364_00850.
(9) Hexanoyl-[acp] + Malonyl-[acyl-carrier protein] => 3-Oxooctanoyl-[acp]. Reaction R04957.
(10) 3-Oxooctanoyl-[acp] <=> (3R)-3-Hydroxyoctanoyl-[acyl-carrier protein]. Reaction R04536.
(11) (3R)-3-Hydroxyoctanoyl-[acyl-carrier protein] <=> trans-Oct-2-enoyl-[acp]. (3R)-3-Hydroxyoctanoyl-[acyl-carrier protein] <=> trans-Oct-2-enoyl-[acp] + H2O (R04537, EC 4.2.1.59). Catalysed by 3-hydroxyacyl-[acyl-carrier-protein] dehydratase: fabZ.
(12) trans-Oct-2-enoyl-[acp] <=> Octanoyl-[acp]. Octanoyl-[acp] + NAD+ <=> trans-Oct-2-enoyl-[acp] + NADH + H+ (R04958, EC 1.3.1.9). Catalysed by enoyl-[acyl-carrier protein] reductase I: fabI. Alternatively: Octanoyl-[acp] + NADP+ <=> trans-Oct-2-enoyl-[acp] + NADPH + H+ (R04959, EC 1.3.1.10, 1.3.1.104). Catalysed by enoyl-[acyl-carrier protein] reductase I: fabI; enoyl-[acyl-carrier protein] reductase III: GI364_00850.
(13) Octanoyl-[acp] + Malonyl-[acyl-carrier protein] => 3-Oxodecanoyl-[acp]. Reaction R04960.
(14) 3-Oxodecanoyl-[acp] <=> (3R)-3-Hydroxydecanoyl-[acyl-carrier protein]. Reaction R04534.
(15) (3R)-3-Hydroxydecanoyl-[acyl-carrier protein] <=> trans-Dec-2-enoyl-[acp]. (3R)-3-Hydroxydecanoyl-[acyl-carrier protein] <=> trans-Dec-2-enoyl-[acp] + H2O (R04535, EC 4.2.1.59). Catalysed by 3-hydroxyacyl-[acyl-carrier-protein] dehydratase: fabZ.
(16) trans-Dec-2-enoyl-[acp] <=> Decanoyl-[acp]. Decanoyl-[acp] + NAD+ <=> trans-Dec-2-enoyl-[acp] + NADH + H+ (R04961, EC 1.3.1.9). Catalysed by enoyl-[acyl-carrier protein] reductase I: fabI. Alternatively: Decanoyl-[acp] + NADP+ <=> trans-Dec-2-enoyl-[acp] + NADPH + H+ (R04962, EC 1.3.1.10, 1.3.1.104). Catalysed by enoyl-[acyl-carrier protein] reductase I: fabI; enoyl-[acyl-carrier protein] reductase III: GI364_00850.
(17) Decanoyl-[acp] + Malonyl-[acyl-carrier protein] => 3-Oxododecanoyl-[acp]. Reaction R04963.
(18) 3-Oxododecanoyl-[acp] <=> (3R)-3-Hydroxydodecanoyl-[acyl-carrier protein]. Reaction R04964.
(19) (3R)-3-Hydroxydodecanoyl-[acyl-carrier protein] <=> trans-Dodec-2-enoyl-[acp]. (3R)-3-Hydroxydodecanoyl-[acyl-carrier protein] <=> trans-Dodec-2-enoyl-[acp] + H2O (R04965, EC 4.2.1.59). Catalysed by 3-hydroxyacyl-[acyl-carrier-protein] dehydratase: fabZ.
(20) trans-Dodec-2-enoyl-[acp] <=> Dodecanoyl-[acyl-carrier protein]. Dodecanoyl-[acyl-carrier protein] + NAD+ <=> trans-Dodec-2-enoyl-[acp] + NADH + H+ (R04724, EC 1.3.1.9). Catalysed by enoyl-[acyl-carrier protein] reductase I: fabI. Alternatively: Dodecanoyl-[acyl-carrier protein] + NADP+ <=> trans-Dodec-2-enoyl-[acp] + NADPH + H+ (R04725, EC 1.3.1.10, 1.3.1.104). Catalysed by enoyl-[acyl-carrier protein] reductase I: fabI; enoyl-[acyl-carrier protein] reductase III: GI364_00850.
(21) Dodecanoyl-[acyl-carrier protein] + Malonyl-[acyl-carrier protein] => 3-Oxotetradecanoyl-[acp]. Reaction R04726.
(22) 3-Oxotetradecanoyl-[acp] <=> (3R)-3-Hydroxytetradecanoyl-[acyl-carrier protein]. Reaction R04566.
(23) (3R)-3-Hydroxytetradecanoyl-[acyl-carrier protein] <=> trans-Tetradec-2-enoyl-[acp]. (3R)-3-Hydroxytetradecanoyl-[acyl-carrier protein] <=> trans-Tetradec-2-enoyl-[acp] + H2O (R04568, EC 4.2.1.59). Catalysed by 3-hydroxyacyl-[acyl-carrier-protein] dehydratase: fabZ.
(24) trans-Tetradec-2-enoyl-[acp] <=> Tetradecanoyl-[acp]. Tetradecanoyl-[acp] + NAD+ <=> trans-Tetradec-2-enoyl-[acp] + NADH + H+ (R04966, EC 1.3.1.9). Catalysed by enoyl-[acyl-carrier protein] reductase I: fabI. Alternatively: Tetradecanoyl-[acp] + NADP+ <=> trans-Tetradec-2-enoyl-[acp] + NADPH + H+ (R04967, EC 1.3.1.10, 1.3.1.104). Catalysed by enoyl-[acyl-carrier protein] reductase I: fabI; enoyl-[acyl-carrier protein] reductase III: GI364_00850.
(25) Tetradecanoyl-[acp] + Malonyl-[acyl-carrier protein] => 3-Oxohexadecanoyl-[acp]. Reaction R04968.
(26) 3-Oxohexadecanoyl-[acp] <=> (3R)-3-Hydroxypalmitoyl-[acyl-carrier protein]. Reaction R04543.
(27) (3R)-3-Hydroxypalmitoyl-[acyl-carrier protein] <=> trans-Hexadec-2-enoyl-[acp]. (3R)-3-Hydroxypalmitoyl-[acyl-carrier protein] <=> trans-Hexadec-2-enoyl-[acp] + H2O (R04544, EC 4.2.1.59). Catalysed by 3-hydroxyacyl-[acyl-carrier-protein] dehydratase: fabZ.
(28) trans-Hexadec-2-enoyl-[acp] <=> Hexadecanoyl-[acp]. Hexadecanoyl-[acp] + NAD+ <=> trans-Hexadec-2-enoyl-[acp] + NADH + H+ (R04969, EC 1.3.1.9). Catalysed by enoyl-[acyl-carrier protein] reductase I: fabI. Alternatively: Hexadecanoyl-[acp] + NADP+ <=> trans-Hexadec-2-enoyl-[acp] + NADPH + H+ (R04970, EC 1.3.1.10, 1.3.1.104). Catalysed by enoyl-[acyl-carrier protein] reductase I: fabI; enoyl-[acyl-carrier protein] reductase III: GI364_00850.

## Reaction sequence 2 (genes listed for only part of it)
(1) Acetyl-CoA <=> Malonyl-CoA. ATP + Acetyl-CoA + HCO3- <=> ADP + Orthophosphate + Malonyl-CoA (R00742, EC 6.4.1.2). Catalysed by acetyl-CoA carboxylase carboxyl transferase subunit alpha: GI364_19265.
(2) Malonyl-CoA => Malonyl-[acyl-carrier protein]. Malonyl-CoA + Acyl-carrier protein <=> CoA + Malonyl-[acyl-carrier protein] (R01626, EC 2.3.1.39). Catalysed by [acyl-carrier-protein] S-malonyltransferase: fabD (GI364_10440).
(3) From the substrate of step 1: Acetyl-CoA => Acetyl-[acyl-carrier protein]. Reaction R01624.
(4) Acetyl-[acyl-carrier protein] + Malonyl-[acyl-carrier protein] => Acetoacetyl-[acp]. Reaction R04355.
  Alternative to steps 3-4: Acetyl-CoA + Malonyl-[acyl-carrier protein] => Acetoacetyl-[acp]. Acetyl-CoA + Malonyl-[acyl-carrier protein] <=> Acetoacetyl-[acp] + CoA + CO2 (R10707, EC 2.3.1.180). Catalysed by 3-oxoacyl-[acyl-carrier-protein] synthase III: GI364_10435.

## Further reactions
  (3R)-3-Hydroxyacyl-[acyl-carrier protein] <=> trans-2,3-Dehydroacyl-[acyl-carrier protein]. (3R)-3-Hydroxyacyl-[acyl-carrier protein] <=> trans-2,3-Dehydroacyl-[acyl-carrier protein] + H2O (R10208, EC 4.2.1.59). Catalysed by 3-hydroxyacyl-[acyl-carrier-protein] dehydratase: fabZ.
  trans-2,3-Dehydroacyl-[acyl-carrier protein] <=> Acyl-[acyl-carrier protein]. Acyl-[acyl-carrier protein] + NAD+ <=> trans-2,3-Dehydroacyl-[acyl-carrier protein] + NADH + H+ (R01403, EC 1.3.1.9). Catalysed by enoyl-[acyl-carrier protein] reductase I: fabI.
  trans-2,3-Dehydroacyl-[acyl-carrier protein] <=> Acyl-[acyl-carrier protein]. Acyl-[acyl-carrier protein] + NADP+ <=> trans-2,3-Dehydroacyl-[acyl-carrier protein] + NADPH + H+ (R01404, EC 1.3.1.10, 1.3.1.104). Catalysed by enoyl-[acyl-carrier protein] reductase I: fabI; enoyl-[acyl-carrier protein] reductase III: GI364_00850.
  (3R)-3-Hydroxyoctadecanoyl-[acyl-carrier protein] <=> (2E)-Octadecenoyl-[acp]. (3R)-3-Hydroxyoctadecanoyl-[acyl-carrier protein] <=> (2E)-Octadecenoyl-[acp] + H2O (R07764, EC 2.3.1.-, 4.2.1.-). Catalysed by 3-hydroxyacyl-[acyl-carrier-protein] dehydratase: fabZ.
  (2E)-Octadecenoyl-[acp] <=> Octadecanoyl-[acyl-carrier protein]. (2E)-Octadecenoyl-[acp] + NADH + H+ <=> Octadecanoyl-[acyl-carrier protein] + NAD+ (R07765, EC 1.3.1.9). Catalysed by enoyl-[acyl-carrier protein] reductase I: fabI.

This pathway is Fatty acid biosynthesis - Alicyclobacillus sp. SO9.
KEGG pathway alic00061
Class: Metabolism > Lipid metabolism

## Modules complete in this genome
  Fatty acid biosynthesis, elongation (M00083)
